Pathway: Selenocompound metabolism - Nonlabens tegetincola
KEGG pathway nsd00450
Organism: Nonlabens tegetincola (Prokaryotes > Bacteria > Bacteroidota > Nonlabens)
Projected from a reference pathway through KEGG orthologs, so not all of it need apply to this organism.
Only part of this genome's gene assignments is listed here.
Class: Metabolism > Metabolism of other amino acids

## Reactions
L-Selenocysteine => L-Alanine + Hydrogen selenide. L-Selenocysteine + Reduced acceptor <=> Hydrogen selenide + L-Alanine + Acceptor (R03599, EC 4.4.1.16). Catalysed by cysteine desulfurase / selenocysteine lyase: BST91_11760.
